Pathway: Peroxisome - Parerythrobacter aurantius
KEGG pathway paui04146
Organism: Parerythrobacter aurantius (Prokaryotes > Bacteria > Alphaproteobacteria > Parerythrobacter)
Genes are placed on KEGG's reference pathway by orthology. The organism may not use every step.
Only part of this genome's gene assignments is listed here.
Class: Cellular Processes > Transport and catabolism

Peroxisomes are essential organelles that play a key role in redox signalling and lipid homeostasis. They contribute to many crucial metabolic processes such as fatty acid oxidation, biosynthesis of ether lipids and free radical detoxification. The biogenesis of peroxisomes starts with the early peroxins PEX3, PEX16 and PEX19 and proceeds via several steps. The import of membrane proteins into peroxisomes needs PEX19 for recognition, targeting and insertion via docking at PEX3. Matrix proteins in the cytosol are recognized by peroxisomal targeting signals (PTS) and transported to the docking complex at the peroxisomal membrane. Peroxisomes' deficiencies lead to severe and often fatal inherited peroxisomal disorders (PD). PDs are usually classified in two groups. The first group is disorders of peroxisome biogenesis which include Zellweger syndrome, and the second group is single peroxisomal enzyme deficiencies.

Genes
WAB17_10500: NADP-dependent isocitrate dehydrogenase [K00031; EC 1.1.1.42]
nudC (WAB17_09700): NAD+ diphosphatase [K03426; EC 3.6.1.22]
